One subsystem of 61621 (GEMsforTrophicLevels), a genome-scale metabolic model of Rhinopithecus bieti: 16 reactions and 28 genes.

1. HMR 7181, EC 2.4.1.-
   G00031 + UDP-galactose → G00032 + H+ + UDP  (Golgi apparatus)
   Genes: B4GALT5

2. HMR 7197
   [protein] + serine → [protein]-L-serine + H2O  (cytosol)

3. HMR_7436, EC 2.4.1.41
   [protein]-L-serine + UDP-N-acetyl-D-galactosamine → H+ + Tn-antigen + UDP  (Golgi apparatus)
   Genes: GALNT2 or GALNT18 or GALNT5 or LOC108527510 or GALNT8 or GALNT7 or GALNT12 or GALNT3 or GALNT16 or GALNT13 or GALNT17 or GALNT1 or GALNTL6 or GALNT6 or GALNT15 or GALNT10 or GALNT11 or GALNTL5 or GALNT14

4. HMR_7174, EC 2.4.1.147
   Tn-antigen + UDP-N-acetylglucosamine → core 3 + H+ + UDP  (Golgi apparatus)
   Genes: B3GNT6

5. HMR_7175, EC 2.4.1.148
   core 3 + UDP-N-acetylglucosamine → core 4 + H+ + UDP  (Golgi apparatus)
   Genes: B3GNT6

6. HMR_7183, EC 2.4.99.3
   CMP-N-acetylneuraminate + Tn-antigen → CMP + H+ + sialyl-Tn antigen  (Golgi apparatus)
   Genes: ST6GALNAC1

7. HMR_7438, EC 2.4.1.122
   Tn-antigen + UDP-galactose → H+ + T-antigen + UDP  (Golgi apparatus)
   Genes: C1GALT1C1 or C1GALT1

8. HMR_7171, EC 2.4.99.4
   CMP-N-acetylneuraminate + T-antigen → CMP + H+ + sialyl-T antigen  (Golgi apparatus)
   Genes: ST3GAL2 or ST3GAL1 or ST3GAL4

9. HMR_7172, EC 2.4.99.3
   CMP-N-acetylneuraminate + sialyl-T antigen → CMP + disialyl-T antigen + H+  (Golgi apparatus)
   Genes: ST6GALNAC1

10. HMR_8254, EC 2.4.1.-
   T-antigen + UDP-N-acetylglucosamine → glcnac-alpha-1,4-core 1 + H+ + UDP  (Golgi apparatus)
   Genes: A4GNT

11. HMR_8256
   Tn-antigen + UDP-N-acetyl-D-galactosamine → core 5 + H+ + UDP  (Golgi apparatus)

12. HMR_8260
   Tn-antigen + UDP-N-acetyl-D-galactosamine → core 7 + H+ + UDP  (Golgi apparatus)

13. HMR_8261
   Tn-antigen + UDP-galactose → core 8 + H+ + UDP  (Golgi apparatus)

14. HMR_8255, EC 2.4.1.-
   core 2 + UDP-N-acetylglucosamine → glcnac-alpha-1,4-core 2 + H+ + UDP  (Golgi apparatus)
   Genes: A4GNT

15. HMR_8258
   core 6 + UDP-galactose → F1alpha + H+ + UDP  (Golgi apparatus)

16. Galnac Transferase, Golgi Apparatus, EC 2.4.1.41
   UDP-N-acetyl-D-galactosamine + Protein-Linked Serine Or Threonine Residue (O-Glycosylation Site) → H+ + Tn-antigen + UDP  (Golgi apparatus)
   Genes: GALNT2 or GALNT5 or LOC108527510 or GALNT8 or GALNT7 or GALNT12 or GALNT3 or GALNT13 or GALNT1 or GALNT6 or GALNT15 or GALNT10 or GALNT11 or GALNT14
   Evidence: PMID 10767557, 12417297, 12507512, 12634319, 15147861, 9765313

Subsystem: O-glycan metabolism